L-valine degradation in Rhodococcus koreensis

Class: Amino-acid degradation. Proteins placed by automatic annotation (unreviewed entries).

Member: 3-hydroxyisobutyrate dehydrogenase (EC 1.1.1.31). Genes: SAMN04490239_4467 (A0A1H4TCG1), SAMN04490239_7948 (A0A1H5A0B8)
  3-hydroxy-2-methylpropanoate + NAD(+) = 2-methyl-3-oxopropanoate + NADH + H(+) [RHEA:17681]
